L-phenylalanine biosynthesis in Halobacteriovorax marinus SJ

Class: Amino-acid biosynthesis. Proteins placed by automatic annotation (unreviewed entries).

Sub-pathway: phenylpyruvate from prephenate
Step 1 of 1: prephenate dehydratase (EC 4.2.1.51). Genes: pheA (BMS_2694, E1WXF6)
  prephenate + H(+) = 3-phenylpyruvate + CO2 + H2O [RHEA:21648]
